Organism: Spirodela polyrhiza
Source: MapMan bin assignment (PLAZA 5.0)

Genes assigned to this bin (2):
- Spipo14G0038400
- Spipo19G0021900

MapMan bin: RNA processing > pre-mRNA splicing > spliceosome assembly and disassembly > RNA helicase activities > RNA helicase (Sub2)
Identifier: 16.2.7.1.1
Parent bin: RNA processing > pre-mRNA splicing > spliceosome assembly and disassembly > RNA helicase activities
